AMP biosynthesis via de novo pathway in Trabulsiella odontotermitis

Class: Purine metabolism. Proteins placed by automatic annotation (unreviewed entries).

Sub-pathway: AMP from IMP
Step 1 of 2: adenylosuccinate synthase (EC 6.3.4.4). Genes: purA (GM31_20715, A0A0L0GWM6)
  IMP + L-aspartate + GTP = N(6)-(1,2-dicarboxyethyl)-AMP + GDP + phosphate + 2 H(+) [RHEA:15753]
Step 2 of 2: adenylosuccinate lyase (EC 4.3.2.2). Genes: GM31_09385 (A0A0L0H0Z0)
  N(6)-(1,2-dicarboxyethyl)-AMP = fumarate + AMP [RHEA:16853]
  (2S)-2-[5-amino-1-(5-phospho-beta-D-ribosyl)imidazole-4-carboxamido]succinate = 5-amino-1-(5-phospho-beta-D-ribosyl)imidazole-4-carboxamide + fumarate [RHEA:23920]
